Organism: Zostera marina
Source: MapMan bin assignment (PLAZA 5.0)

Genes assigned to this bin (1):
- Zosma03g22030

MapMan bin: Lipid metabolism > fatty acid biosynthesis > citrate shuttle > MPC pyruvate carrier complex > component MPC1
Identifier: 5.1.1.5.1
Parent bin: Lipid metabolism > fatty acid biosynthesis > citrate shuttle > MPC pyruvate carrier complex
